Glycine and Serine Metabolism in Blochmannia endosymbiont of Camponotus Colobopsis obliquus 757
Subsystem of EMBL GEMs Blochmannia endosymbiont of Camponotus Colobopsis obliquus 757, a genome-scale metabolic model of Blochmannia endosymbiont of Camponotus Colobopsis obliquus 757. It holds 4 reactions and 2 genes.
The model file names no subsystems; reactions are grouped by the subsystem or pathway that their identifiers have in BiGG, VMH, KEGG or MetaCyc, so a group may be only a fragment of its pathway.

1. Glycine hydroxymethyltransferase, reversible, EC 2.1.2.1
   L-Serine + 5,6,7,8-Tetrahydrofolate ⇌ Glycine + H2O + 5,10-Methylenetetrahydrofolate  (cytosol)
   Genes: WP_046305217.1

2. Glycine C-acetyltransferase, EC 2.3.1.37
   Acetyl-CoA + Glycine ⇌ L-2-Amino-3-oxobutanoate + CoA  (cytosol)

3. Phosphoglycerate dehydrogenase, EC 1.1.1.95
   3-Phospho-D-glycerate + NAD+ → 3-Phosphohydroxypyruvate + H+ + NADH  (cytosol)

4. Phosphoserine transaminase, EC 2.6.1.52
   3-Phosphohydroxypyruvate + L-Glutamate → 2-Oxoglutarate + O-Phospho-L-serine  (cytosol)
   Genes: WP_046305011.1